Alternate Carbon Metabolism in Lactobacillus senmaizukei DSM 21775 NBRC 103853
Subsystem of EMBL GEMs Lactobacillus senmaizukei DSM 21775 NBRC 103853, a genome-scale metabolic model of Lactobacillus senmaizukei DSM 21775 NBRC 103853. It holds 41 reactions and 30 genes.
The model file names no subsystems; reactions are grouped by the subsystem or pathway that their identifiers have in BiGG, VMH, KEGG or MetaCyc, so a group may be only a fragment of its pathway.

reaction | equation | compartment | EC | gene rule | PMID
S-Propane-1,2-diol facilitated transport | (S)-Propane-1,2-diol [extracellular space] ⇌ (S)-Propane-1,2-diol [cytosol] | several | - | - | -
N-acetylmuramate 6-phosphate hydrolase | N-acetylmuramate 6-phosphate + H2O → N-Acetyl-D-glucosamine 6-phosphate + D-Lactate | cytosol | 4.2.1.126 | WP_061775892.1 | -
N-acetylglucosamine-6-phosphate deacetylase | N-Acetyl-D-glucosamine 6-phosphate + H2O → Acetate + D-Glucosamine 6-phosphate | cytosol | 3.5.1.25 | WP_061777150.1 | -
Glucosamine-6-phosphate deaminase | D-Glucosamine 6-phosphate + H2O → D-Fructose 6-phosphate + Ammonium | cytosol | 3.5.99.6 | WP_082622389.1 | -
D-fructose 6-phosphate phosphatase | D-Fructose 6-phosphate + H2O → D-Fructose + Phosphate | cytosol | - | WP_061776582.1 | -
Hexokinase (D-fructose:ATP) | ATP + D-Fructose → ADP + D-Fructose 6-phosphate + H+ | cytosol | 2.7.1.4 | WP_061776376.1 | -
Xylose isomerase | D-Glucose ⇌ D-Fructose | cytosol | 5.3.1.5 | WP_061775827.1 | -
N-acetylmannosamine 6-phosphate epimerase | N-Acetyl-D-mannosamine 6-phosphate ⇌ N-Acetyl-D-glucosamine 6-phosphate | cytosol | 5.1.3.9 | - | -
Adenosine hydrolase | Adenosine + H2O → Adenine + D-Ribose | cytosol | 3.2.2.8 | WP_061775762.1 | -
Ribokinase | ATP + D-Ribose → ADP + H+ + Alpha-D-Ribose 5-phosphate | cytosol | 2.7.1.15 | WP_061775895.1 | -
Phosphopentomutase | Alpha-D-Ribose 1-phosphate ⇌ Alpha-D-Ribose 5-phosphate | cytosol | 5.4.2, 5.4.2.2, 5.4.2.7 | WP_061775765.1 | -
Ribose 5-phosphate phosphatase | H2O + Alpha-D-Ribose 5-phosphate → Phosphate + D-Ribose | cytosol | - | WP_061776582.1 | -
N-acetyl-D-mannosamine kinase | N-Acetyl-D-mannosamine + ATP → N-Acetyl-D-mannosamine 6-phosphate + ADP + H+ | cytosol | 2.7.1.60 | WP_061776264.1 | -
L-fucose isomerase | D Arabinose ⇌ D-Ribulose | cytosol | 5.3.1.3 | WP_061776718.1 | -
Cytidine hydrolase | Cytidine + H2O → Cytosine + D-Ribose | cytosol | 3.2.2.8 | WP_061775762.1 or WP_061776983.1 | -
Deoxyribokinase | ATP + Deoxyribose → 2-Deoxy-D-ribose 5-phosphate + ADP + H+ | cytosol | 2.7.1.15 | WP_061775895.1 | -
Phosphopentomutase 2 (deoxyribose) | 2-Deoxy-D-ribose 1-phosphate ⇌ 2-Deoxy-D-ribose 5-phosphate | cytosol | 5.4.2.7 | WP_061775765.1 | -
Fatty acid oxidation (Butanoyl-CoA ) | Butanoyl-CoA + FAD + H2O + NAD+ → Acetoacetyl-CoA + FADH2 + H+ + NADH | cytosol | - | - | -
A-galactosidase (melibiose) | H2O + Melibiose → D-Galactose + D-Glucose | cytosol | 3.2.1.22 | - | -
Galactokinase | ATP + D-Galactose ⇌ ADP + Alpha-D-Galactose 1-phosphate + H+ | cytosol | 2.7.1.6 | WP_061775609.1 | -
UDPglucose--hexose-1-phosphate uridylyltransferase | Alpha-D-Galactose 1-phosphate + UDPglucose ⇌ D-Glucose 1-phosphate + UDPgalactose | cytosol | 2.7.7.12 | - | -
Phosphoglucomutase | D-Glucose 1-phosphate ⇌ D-Glucose 6-phosphate | cytosol | 5.4.2.5 | WP_061777141.1 or WP_061777349.1 | -
UDPglucose 4-epimerase | UDPglucose ⇌ UDPgalactose | cytosol | 5.1.3.2 | WP_061775608.1 or WP_061776321.1 | -
Gluconokinase | ATP + D-Gluconate → 6-Phospho-D-gluconate + ADP + H+ | cytosol | 2.7.1.12 | WP_061776066.1 | -
3-hydroxyadipyl-CoA dehydrogenase (NAD+) | (3S)-3-Hydroxyadipyl-CoA + NAD+ ⇌ H+ + NADH + 3-Oxoadipyl-CoA | cytosol | 1.1.1.35 | - | -
Hydroxypyruvate reductase (NADH) | H+ + Hydroxypyruvate + NADH → (R)-Glycerate + NAD+ | cytosol | 1.1.1.81 | WP_061776366.1 or WP_061776524.1 | -
Ketoinositol reductase | Myo-Inositol + NADP+ ⇌ H+ + NADPH + 2-Inosose | cytosol | - | - | -
B-galactosidase | H2O + Lactose → D-Galactose + D-Glucose | cytosol | 3.2.1.23 | WP_061776318.1 | -
Phosphoglycolate phosphatase | 2-Phosphoglycolate + H2O → Glycolate + Phosphate | cytosol | 3.1.3.18 | WP_061776175.1 or WP_061777141.1 or WP_061777216.1 | -
Phosphomannomutase | D-Mannose 1-phosphate ⇌ D-Mannose 6-phosphate | cytosol | 5.4.2.8 | WP_061775612.1 | -
Mannose 6-phosphate phosphatase | H2O + D-Mannose 6-phosphate → D-Mannose + Phosphate | cytosol | - | WP_061776582.1 | -
Uridine hydrolase | H2O + Uridine → D-Ribose + Uracil | cytosol | 3.2.2.3 | WP_061775762.1 or WP_061776983.1 | -
3-methyl-2-oxobutanoate dehydrogenase (ferredoxin) | 3-Methyl-2-oxobutanoate + CoA + Ferredoxin (oxidized form 4:2) ⇌ CO2 + H+ + Isobutyryl-CoA + Ferredoxin (reduced form 4:2) | cytosol | - | - | -
Xylose isomerase | D-Xylose ⇌ D-Xylulose | cytosol | 5.3.1.5 | WP_061775827.1 | -
Xylulokinase | ATP + D-Xylulose → ADP + H+ + D-Xylulose 5-phosphate | cytosol | 2.7.1.17 | WP_061775826.1 | -
Acetate-CoA ligase (ADP-forming) | ATP + CoA + Propionate (n-C3:0) → ADP + Phosphate + Propanoyl-CoA | cytosol | 6.2.1.13 | - | -
Phosphate acetyltransferase | Phosphate + Propanoyl-CoA → CoA + Propanoyl phosphate | cytosol | 2.3.1.8 | WP_061776296.1 | -
Propionate kinase | ADP + Propanoyl phosphate ⇌ ATP + Propionate (n-C3:0) | cytosol | 2.7.2.15 | WP_061777434.1 | -
Glycerol-3-phosphate dehydrogenase (NADP) | Glycerol 3-phosphate + NADP+ ⇌ Dihydroxyacetone phosphate + H+ + NADPH | cytosol | 1.1.1.94 | WP_061776266.1 | -
Glycerol-3-phosphatase | Glycerol 3-phosphate + H2O → Glycerol + Phosphate | cytosol | 3.1.3.21 | WP_061776582.1 | -
Glycerol kinase | ATP + Glycerol → ADP + Glycerol 3-phosphate + H+ | cytosol | 2.7.1.30 | WP_061775796.1 or WP_061776435.1 | -